One subsystem of Path2Models BMID000000140701, a genome-scale metabolic model of Drosophila yakuba: 17 reactions and 24 genes.
The model assigns no subsystems; reactions are grouped by the KEGG pathway of their KEGG reaction, so a group may be only a fragment of its pathway. Arrows are two-way because the pipeline did not curate directions.

reaction | equation | compartment | EC | gene rule | PMID
R05984_c | 2 H2O + MNXM9313 ⇌ 2 D-mannopyranose + MNXM7900 | intracellular | 3.2.1.114 | alpha-Man-IIa [Dyak_GE25950] | -
MNXR59986_i | UDP + MNXM4136 ⇌ UDP-N-acetyl-alpha-D-glucosamine(2-) + MNXM7900 | intracellular | 2.4.1.143 | Mgat2 [Dyak_GE23425] | -
UDP-N-acetyl-D-glucosamine:N-acetyl-D-glucosaminyl diphosphodolichol N-acetyl-D-glucosaminyltransferase | H(+) + UDP + N,N'-Diacetylchitobiosyldiphosphodolichol ⇌ UDP-N-acetyl-alpha-D-glucosamine(2-) + N-Acetyl-D-glucosaminyldiphosphodolichol | intracellular | 2.4.1.141 | Alg14 [Dyak_GE17190] or Alg13 [Dyak_GE10474] | -
MNXR59988_i | UDP + MNXM9270 ⇌ MNXM4136 + UDP-N-acetyl-alpha-D-glucosamine(2-) | intracellular | 2.4.1.145 | Mgat4b [Dyak_GE20004] or Mgat4a [Dyak_GE22027] | -
MNXR59989_i | GDP-beta-L-fucose(2-) + MNXM4136 ⇌ GDP(2-) + MNXM9279 | intracellular | 2.4.1.68 | FucT6 [Dyak_GE17606] | -
glycosyl transferase family 1 protein | GDP-alpha-D-mannose + MNXM9326 ⇌ GDP(2-) + (alpha-D-Mannosyl)4-beta-D-mannosyl-diacetylchitobiosyldiphosphodolichol | intracellular | 2.4.1.131 | Alg11 [Dyak_GE19778] or Dyak_GE23039 | -
R06258_c | Dolichyl phosphate + MNXM9262 ⇌ Dolichyl phosphate D-mannose + (alpha-D-Mannosyl)4-beta-D-mannosyl-diacetylchitobiosyldiphosphodolichol | intracellular | 2.4.1.258 | Alg3 [Dyak_GE11542] | -
MNXR36298_i | Dolichyl phosphate + MNXM9273 ⇌ Dolichyl phosphate D-mannose + MNXM9265 | intracellular | 2.4.1.260 | Alg12 [Dyak_GE25981] | -
R06261_c | Dolichyl phosphate D-mannose + MNXM9273 ⇌ (alpha-D-Mannosyl)8-beta-D-mannosyl-diacetylchitobiosyldiphosphodolichol + Dolichyl phosphate | intracellular | 2.4.1.261 | Alg9 [Dyak_GE23573] | -
GDPmannose:glycolipid 1,3-alpha-D-mannosyltransferase | GDP(2-) + alpha-D-Mannosyl-beta-D-mannosyl-diacetylchitobiosyldiphosphodolichol ⇌ beta-D-Mannosyldiacetylchitobiosyldiphosphodolichol + GDP-alpha-D-mannose | intracellular | 2.4.1.132 | Alg2 [Dyak_GE20359] | -
GDPmannose:chitobiosyldiphosphodolichol beta-D-mannosyltransferase | GDP(2-) + beta-D-Mannosyldiacetylchitobiosyldiphosphodolichol ⇌ N,N'-Diacetylchitobiosyldiphosphodolichol + GDP-alpha-D-mannose | intracellular | 2.4.1.142 | Alg1 [Dyak_GE25241] | -
GDP-mannose:glycolipid 1,2-alpha-D-mannosyltransferase | GDP-alpha-D-mannose + MNXM9296 ⇌ GDP(2-) + MNXM9326 | intracellular | 2.4.1.131 | Alg11 [Dyak_GE19778] or Dyak_GE23039 | -
GDP-D-mannose:D-Man-alpha-(1->3)-D-Man-beta-(1->4)-D-GlcNAc-beta-(1->4)-D-GlcNAc-diphosphodolichol alpha-6-mannosyltransferase | GDP(2-) + MNXM9296 ⇌ alpha-D-Mannosyl-beta-D-mannosyl-diacetylchitobiosyldiphosphodolichol + GDP-alpha-D-mannose | intracellular | 2.4.1.257 | Alg2 [Dyak_GE20359] | -
R05983_c | UDP + MNXM9313 ⇌ UDP-N-acetyl-alpha-D-glucosamine(2-) + MNXM9328 | intracellular | 2.4.1.101 | LOC6530786 [Dyak_GE13790] | -
R05982_c | 4 H2O + MNXM6479 ⇌ 4 D-mannopyranose + MNXM9328 | intracellular | 3.2.1.113 | alpha-Man-Ib [Dyak_GE10478] or alpha-Man-Ia [Dyak_GE15405] | -
alpha 1,2-mannosyloligosaccharide alpha-D-mannohydrolase | H2O + MNXM6479 ⇌ D-mannopyranose + MNXM7899 | intracellular | 3.2.1.113 | alpha-Man-Ib [Dyak_GE10478] or alpha-Man-Ia [Dyak_GE15405] | -
R05976_c | Dolichyl diphosphate + MNXM9288 ⇌ Protein asparagine + MNXM9308 | intracellular | 2.4.99.18 | Stt3B [Dyak_GE10744] or Stt3A [Dyak_GE15319] or Dad1 [Dyak_GE11027] or Ostgamma [Dyak_GE11063] or OstDelta [Dyak_GE13963] or Ost48 [Dyak_GE17411] or LOC6528031 [Dyak_GE26020] | -

Subsystem: Various types of N-glycan biosynthesis